Type III secretion system in Niastella koreensis GR20-10

Genome GCF_000246855.1 (Bacteroidota); 1 of 37 orthologous groups present.

- MltE, Lytic murein transglycosylase or regulatory protein (may contain LysM/invasin domain), includes type III secretion system proteins IagB/IpgF/YsaH (COG0741): NIAKO_RS27565 (WP_014221743.1, 363 aa)
Not found in this genome: FlgN (COG3418), LcrH (COG6021), LcrQ (COG6030), SctA (COG6009), SctB (COG6010), SctD (COG6011), SctE (COG5613), SctF (COG6012), SctG (COG3126), SctI (COG6013), SctJ (COG4669), SctK (COG6014), SctL (COG1317), SctN (COG1157), SctO (COG6015), SctP (COG6016), SctQ (COG1886), SctR (COG4790), SctS (COG4794), SctT (COG4791), SctU (COG4792), SctV (COG4789), SctW (COG6017), SycN (COG6023), TyeA (COG6024), YlqH (COG2257), YopE (COG6025), YopH (COG5599), YopM (COG4886), YopP (COG6026), YopR (COG6028), YopT (COG6029), YscB (COG6020), YscE (COG6019), YscG (COG6018), YscX (COG6022)
